# Phytohormone action > signalling peptides > NCRP (non-cysteine-rich-peptide) category > phytosulfokine activity > pythosulfokine peptide receptor (PSKR)

Organism: Miscanthus sinensis
Source: MapMan bin assignment (PLAZA 5.0)

Genes assigned to this bin (6):
- Misin11G246000
- Misin08G010500
- Misin07G012900
- Misin04G009400
- Misin07G413600
- Misin11G253400

Identifier: 11.10.1.2.2
Parent bin: Phytohormone action > signalling peptides > NCRP (non-cysteine-rich-peptide) category > phytosulfokine activity
